# LOC106300422 targets

Organism: Brassica oleracea
Source: PlantRegMap
Method: promoter motif matches that lie in conserved elements or pass the FunTFBS conservation filter

Targets with a functional binding site (FunTFBS) (18):
LOC106292547, LOC106295473, LOC106295484, LOC106300871, LOC106305168, LOC106309300, LOC106311489, LOC106313629, LOC106315460, LOC106329886, LOC106331309, LOC106333429, LOC106333445, LOC106336811, LOC106338674, LOC106338837, LOC106340178, LOC106342215

Targets with a motif in a conserved element (123):
LOC106295147, LOC106334353, LOC106303096, LOC106308104, LOC106333249, LOC106293439, LOC106295899, LOC106319216, LOC106296575, LOC106336814, LOC106340140, LOC106311415, LOC106296677, LOC106301469, LOC106295330, LOC106300582, LOC106330911, LOC106310548, LOC106312656, TRNAR-CCU, LOC106342058, LOC106335912, LOC106333932, LOC106342956, LOC106336154,
LOC106325750, LOC106334186, LOC106331496, LOC106334200, LOC106343273, LOC106332409, LOC106317155, LOC106318029, LOC106333246, LOC106324869, LOC106340888, LOC106335636, LOC106293671, LOC106318228, TRNAR-ACG, LOC106328940, LOC106335018, LOC106297602, LOC106337844, LOC106337098, LOC106316301, LOC106341387, LOC106304910, LOC106312323, LOC106329413,
LOC106319995, LOC106306071, LOC106292639, LOC106335951, LOC106303202, LOC106292663, LOC106336695, LOC106316057, LOC106304938, LOC106326150, LOC106298850, LOC106296184, LOC106324819, LOC106325995, LOC106296849, LOC106318700, LOC106320905, LOC106306034, LOC106335261, LOC106329345, LOC106312657, LOC106318842, LOC106312253, LOC106326950, LOC106318193,
LOC106292632, LOC106333928, LOC106304970, LOC106300022, LOC106324157, LOC106295937, LOC106292731, LOC106313952, LOC106301112, LOC106333557, LOC106322488, LOC106310592, LOC106335267, LOC106298781, LOC106301237, LOC106332177, LOC106318207, LOC106302050, LOC106316346, LOC106302048, LOC106314167, LOC106311949, LOC106322660, LOC106329414, LOC106343342,
LOC106317912, LOC106303846, LOC106296042, LOC106318586, LOC106332479, LOC106322789, LOC106322529, LOC106313795, LOC106327357, LOC106334805, LOC106340986, LOC106344904, LOC106321130, LOC106295334, LOC106339392, LOC106340993, LOC106323121, LOC106334390, LOC106294246, LOC106304081, LOC106313133, LOC106312789, LOC106338715

Product: homeobox-leucine zipper protein ATHB-15
